Clusters of the STRING functional association network
Organism: Pseudomonas jinjuensis
Each line gives the genes, then the name.

SDN96962.1 (Putative glutamine amidotransferase); SDN90486.1 (Gamma-glutamylputrescine oxidase); SDO26445.1 (Glutamine synthetase); SDO49920.1 (L-glutamine synthetase); SDO54792.1 (Putrescine aminotransferase); SDO54821.1 (L-glutamine synthetase); SDO54854.1 (Putative glutamine amidotransferase); SDO54895.1 (Glutamine synthetase); SDO60749.1 (Glutamine synthetase); SDO65848.1 (Glycine/D-amino acid oxidase); SDO65874.1 (Glutamine synthetase); SDP14629.1 (Gamma-glutamylputrescine oxidase) -> Polyamine catabolic process
SDO26445.1 (Glutamine synthetase); SDO54792.1 (Putrescine aminotransferase); SDO54821.1 (L-glutamine synthetase); SDO54854.1 (Putative glutamine amidotransferase); SDO54895.1 (Glutamine synthetase); SDP14629.1 (Gamma-glutamylputrescine oxidase) -> Spermidine catabolic process, and Glutamine synthetase, catalytic domain
SDN46618.1 (Glutarate-semialdehyde dehydrogenase /succinate semialdehyde dehydroge); glaH (Protein CsiD); SDN76693.1 (L-2-hydroxyglutarate oxidase); SDN76727.1 (Glutarate-semialdehyde dehydrogenase /succinate semialdehyde dehydroge); SDN76760.1 (5-aminovalerate/4-aminobutyrate aminotransferase) -> Succinate semialdehyde dehydrogenase, and 5-aminovalerate transaminase activity
SDN19712.1 (Phenylacetaldehyde dehydrogenase); SDN26121.1 (Leucine dehydrogenase); SDN32102.1 (Glutamate dehydrogenase); SDN35008.1 (Ferredoxin); SDN94485.1 (Glutamate synthase domain-containing protein 2); SDN94714.1 (Sodium/proline symporter); SDN94740.1 (L-proline dehydrogenase); SDO05591.1 (ferredoxin--NADP+ reductase); SDO17711.1 (L-asparaginase); SDO31084.1 (Gamma-glutamyltranspeptidase / glutathione hydrolase); SDO43415.1 (Isocitrate dehydrogenase); SDO81943.1 (Glutamate dehydrogenase (NADP+)); SDP07210.1 (Glutamate synthase (NADPH) large subunit); SDP07242.1 (Glutamate synthase (NADPH) small subunit); pxpA (UPF0271 protein); SDP16959.1 (Sensor histidine kinase inhibitor, KipI family); SDP16993.1 (Biotin-dependent carboxylase uncharacterized domain-containing protein) -> Mixed, incl. Glutamate metabolic process, and Cyclophilin-like domain superfamily
SDN26121.1 (Leucine dehydrogenase); SDN32102.1 (Glutamate dehydrogenase); SDN35008.1 (Ferredoxin); SDN94485.1 (Glutamate synthase domain-containing protein 2); SDO05591.1 (ferredoxin--NADP+ reductase); SDO17711.1 (L-asparaginase); SDO31084.1 (Gamma-glutamyltranspeptidase / glutathione hydrolase); SDO43415.1 (Isocitrate dehydrogenase); SDO81943.1 (Glutamate dehydrogenase (NADP+)); SDP07210.1 (Glutamate synthase (NADPH) large subunit); SDP07242.1 (Glutamate synthase (NADPH) small subunit) -> Mixed, incl. Glutamate biosynthetic process, and Oxidoreductase activity, acting on the CH-NH2 group of donors, NAD or NADP as acceptor
SDN26121.1 (Leucine dehydrogenase); SDN94485.1 (Glutamate synthase domain-containing protein 2); SDO05591.1 (ferredoxin--NADP+ reductase); SDO81943.1 (Glutamate dehydrogenase (NADP+)); SDP07210.1 (Glutamate synthase (NADPH) large subunit); SDP07242.1 (Glutamate synthase (NADPH) small subunit) -> Glutamate biosynthetic process, and Leu/Phe/Val dehydrogenases active site
SDN94714.1 (Sodium/proline symporter); SDN94740.1 (L-proline dehydrogenase); pxpA (UPF0271 protein); SDP16959.1 (Sensor histidine kinase inhibitor, KipI family); SDP16993.1 (Biotin-dependent carboxylase uncharacterized domain-containing protein) -> Proline catabolic process, and Cyclophilin-like domain superfamily
SDN10388.1 (Peroxiredoxin); SDN61295.1 (Hypothetical protein); SDN61330.1 (Gamma-glutamylputrescine oxidase); SDN61911.1 (Phenylacetaldehyde dehydrogenase); SDO13486.1 (Phenylacetaldehyde dehydrogenase) -> Phenylacetaldehyde dehydrogenase activity, and L-ascorbic acid binding
SDN10199.1 (Transcriptional regulator, RpiR family); zwf (Glucose-6-phosphate 1-dehydrogenase); pgl (6-phosphogluconolactonase); SDN10296.1 (2-dehydro-3-deoxyphosphogluconate aldolase / (4S)-4-hydroxy-2-oxogluta); SDN09381.1 (Glyceraldehyde 3-phosphate dehydrogenase); edd (6-phosphogluconate dehydratase); glk (Glucokinase); eno (Enolase); SDN49982.1 (Transcriptional regulator, DeoR family); SDN65790.1 (Glyceraldehyde-3-phosphate dehydrogenase (NADP+)); tpiA (Triosephosphate isomerase); eno-2 (Enolase); SDN65921.1 (Pyruvate kinase); SDN69817.1 (Coniferyl-aldehyde dehydrogenase); tal (Transaldolase); SDN90821.1 (Hydroxypyruvate reductase); SDN90844.1 (Pyruvate kinase); SDO05685.1 (Glyceraldehyde-3-phosphate dehydrogenase (NADP+)); SDO05710.1 (Gluconate permease GntT); SDO05752.1 (Gluconokinase); SDO05783.1 (LacI family transcriptional regulator, gluconate utilization system Gn); pgi (Glucose-6-phosphate isomerase); SDO02594.1 (Deoxyribose-phosphate aldolase); SDO15704.1 (Sugar phosphate isomerase/epimerase); SDO15734.1 (Predicted dehydrogenase); SDO15812.1 (Succinate dehydrogenase/fumarate reductase, flavoprotein subunit); SDO22678.1 (Predicted arabinose efflux permease, MFS family); SDO22706.1 (Glyceraldehyde 3-phosphate dehydrogenase); SDO22730.1 (ArsR family transcriptional regulator); SDO22758.1 (Galactonate dehydratase); SDO22782.1 (NAD(P)-dependent dehydrogenase, short-chain alcohol dehydrogenase fami); SDO22806.1 (L-arabinonolactonase); SDO37051.1 (Ribulose-5-phosphate 3-epimerase); SDO53755.1 (Phosphotransferase system, enzyme I, PtsP); rpiA (Ribose-5-phosphate isomerase); zwf-2 (Glucose-6-phosphate 1-dehydrogenase); SDO61499.1 (Transcriptional regulator, RpiR family); SDO68709.1 (6-phosphogluconolactonase, cycloisomerase 2 family); SDO79723.1 (PTS system, fructose-specific IIC component); SDO79751.1 (1-phosphofructokinase); SDO79778.1 (Phosphocarrier protein FPr); SDO79803.1 (Transcriptional regulator, LacI family); SDO79836.1 (TatD DNase family protein); SDP03996.1 (Glyceraldehyde 3-phosphate dehydrogenase); SDP06748.1 (Transketolase); SDP06772.1 (D-erythrose 4-phosphate dehydrogenase); pgk (Phosphoglycerate kinase); SDP06876.1 (Fructose-bisphosphate aldolase); SDP09478.1 (Transcriptional regulator, LacI family); SDP09513.1 (Hypothetical protein); SDP09544.1 (Dehydrogluconokinase); SDP09577.1 (Sugar phosphate permease); SDP09612.1 (Phosphogluconate 2-dehydrogenase); SDP11388.1 (Pyruvate kinase); SDP18227.1 (Phosphocarrier protein); SDP18277.1 (PTS IIA-like nitrogen-regulatory protein PtsN) -> Mixed, incl. Pentose phosphate pathway, and Glycolysis
SDN10199.1 (Transcriptional regulator, RpiR family); zwf (Glucose-6-phosphate 1-dehydrogenase); pgl (6-phosphogluconolactonase); SDN10296.1 (2-dehydro-3-deoxyphosphogluconate aldolase / (4S)-4-hydroxy-2-oxogluta); SDN09381.1 (Glyceraldehyde 3-phosphate dehydrogenase); edd (6-phosphogluconate dehydratase); glk (Glucokinase); eno (Enolase); SDN49982.1 (Transcriptional regulator, DeoR family); SDN65790.1 (Glyceraldehyde-3-phosphate dehydrogenase (NADP+)); tpiA (Triosephosphate isomerase); eno-2 (Enolase); SDN65921.1 (Pyruvate kinase); SDN69817.1 (Coniferyl-aldehyde dehydrogenase); tal (Transaldolase); SDN90821.1 (Hydroxypyruvate reductase); SDN90844.1 (Pyruvate kinase); SDO05685.1 (Glyceraldehyde-3-phosphate dehydrogenase (NADP+)); SDO05710.1 (Gluconate permease GntT); SDO05752.1 (Gluconokinase); SDO05783.1 (LacI family transcriptional regulator, gluconate utilization system Gn); pgi (Glucose-6-phosphate isomerase); SDO02594.1 (Deoxyribose-phosphate aldolase); SDO15704.1 (Sugar phosphate isomerase/epimerase); SDO15734.1 (Predicted dehydrogenase); SDO15812.1 (Succinate dehydrogenase/fumarate reductase, flavoprotein subunit); SDO37051.1 (Ribulose-5-phosphate 3-epimerase); SDO53755.1 (Phosphotransferase system, enzyme I, PtsP); rpiA (Ribose-5-phosphate isomerase); zwf-2 (Glucose-6-phosphate 1-dehydrogenase); SDO61499.1 (Transcriptional regulator, RpiR family); SDO68709.1 (6-phosphogluconolactonase, cycloisomerase 2 family); SDO79723.1 (PTS system, fructose-specific IIC component); SDO79751.1 (1-phosphofructokinase); SDO79778.1 (Phosphocarrier protein FPr); SDO79803.1 (Transcriptional regulator, LacI family); SDO79836.1 (TatD DNase family protein); SDP03996.1 (Glyceraldehyde 3-phosphate dehydrogenase); SDP06748.1 (Transketolase); SDP06772.1 (D-erythrose 4-phosphate dehydrogenase); pgk (Phosphoglycerate kinase); SDP06876.1 (Fructose-bisphosphate aldolase); SDP09478.1 (Transcriptional regulator, LacI family); SDP09513.1 (Hypothetical protein); SDP09544.1 (Dehydrogluconokinase); SDP09577.1 (Sugar phosphate permease); SDP09612.1 (Phosphogluconate 2-dehydrogenase); SDP11388.1 (Pyruvate kinase); SDP18227.1 (Phosphocarrier protein); SDP18277.1 (PTS IIA-like nitrogen-regulatory protein PtsN) -> Mixed, incl. Pentose phosphate pathway, and Glycolysis
SDN10199.1 (Transcriptional regulator, RpiR family); zwf (Glucose-6-phosphate 1-dehydrogenase); pgl (6-phosphogluconolactonase); SDN10296.1 (2-dehydro-3-deoxyphosphogluconate aldolase / (4S)-4-hydroxy-2-oxogluta); SDN09381.1 (Glyceraldehyde 3-phosphate dehydrogenase); edd (6-phosphogluconate dehydratase); glk (Glucokinase); eno (Enolase); SDN49982.1 (Transcriptional regulator, DeoR family); SDN65790.1 (Glyceraldehyde-3-phosphate dehydrogenase (NADP+)); tpiA (Triosephosphate isomerase); eno-2 (Enolase); SDN65921.1 (Pyruvate kinase); tal (Transaldolase); SDN90821.1 (Hydroxypyruvate reductase); SDN90844.1 (Pyruvate kinase); SDO05685.1 (Glyceraldehyde-3-phosphate dehydrogenase (NADP+)); pgi (Glucose-6-phosphate isomerase); SDO02594.1 (Deoxyribose-phosphate aldolase); SDO37051.1 (Ribulose-5-phosphate 3-epimerase); SDO53755.1 (Phosphotransferase system, enzyme I, PtsP); rpiA (Ribose-5-phosphate isomerase); zwf-2 (Glucose-6-phosphate 1-dehydrogenase); SDO61499.1 (Transcriptional regulator, RpiR family); SDO79723.1 (PTS system, fructose-specific IIC component); SDO79751.1 (1-phosphofructokinase); SDO79778.1 (Phosphocarrier protein FPr); SDO79803.1 (Transcriptional regulator, LacI family); SDO79836.1 (TatD DNase family protein); SDP03996.1 (Glyceraldehyde 3-phosphate dehydrogenase); SDP06748.1 (Transketolase); SDP06772.1 (D-erythrose 4-phosphate dehydrogenase); pgk (Phosphoglycerate kinase); SDP06876.1 (Fructose-bisphosphate aldolase); SDP11388.1 (Pyruvate kinase); SDP18227.1 (Phosphocarrier protein); SDP18277.1 (PTS IIA-like nitrogen-regulatory protein PtsN) -> Pentose phosphate pathway, and Glycolysis
SDN10199.1 (Transcriptional regulator, RpiR family); zwf (Glucose-6-phosphate 1-dehydrogenase); pgl (6-phosphogluconolactonase); SDN10296.1 (2-dehydro-3-deoxyphosphogluconate aldolase / (4S)-4-hydroxy-2-oxogluta); SDN09381.1 (Glyceraldehyde 3-phosphate dehydrogenase); edd (6-phosphogluconate dehydratase); glk (Glucokinase); eno (Enolase); SDN65790.1 (Glyceraldehyde-3-phosphate dehydrogenase (NADP+)); tpiA (Triosephosphate isomerase); eno-2 (Enolase); SDN65921.1 (Pyruvate kinase); tal (Transaldolase); SDN90821.1 (Hydroxypyruvate reductase); SDN90844.1 (Pyruvate kinase); SDO05685.1 (Glyceraldehyde-3-phosphate dehydrogenase (NADP+)); pgi (Glucose-6-phosphate isomerase); SDO02594.1 (Deoxyribose-phosphate aldolase); SDO37051.1 (Ribulose-5-phosphate 3-epimerase); rpiA (Ribose-5-phosphate isomerase); zwf-2 (Glucose-6-phosphate 1-dehydrogenase); SDO61499.1 (Transcriptional regulator, RpiR family); SDP03996.1 (Glyceraldehyde 3-phosphate dehydrogenase); SDP06748.1 (Transketolase); SDP06772.1 (D-erythrose 4-phosphate dehydrogenase); pgk (Phosphoglycerate kinase); SDP06876.1 (Fructose-bisphosphate aldolase); SDP11388.1 (Pyruvate kinase) -> Pentose phosphate pathway, and Glycolysis
SDN09381.1 (Glyceraldehyde 3-phosphate dehydrogenase); eno (Enolase); SDN65790.1 (Glyceraldehyde-3-phosphate dehydrogenase (NADP+)); tpiA (Triosephosphate isomerase); eno-2 (Enolase); SDN65921.1 (Pyruvate kinase); tal (Transaldolase); SDN90821.1 (Hydroxypyruvate reductase); SDN90844.1 (Pyruvate kinase); pgi (Glucose-6-phosphate isomerase); SDO37051.1 (Ribulose-5-phosphate 3-epimerase); rpiA (Ribose-5-phosphate isomerase); SDP03996.1 (Glyceraldehyde 3-phosphate dehydrogenase); SDP06748.1 (Transketolase); SDP06772.1 (D-erythrose 4-phosphate dehydrogenase); pgk (Phosphoglycerate kinase); SDP06876.1 (Fructose-bisphosphate aldolase); SDP11388.1 (Pyruvate kinase) -> Glycolysis, and Pentose-phosphate shunt
SDN09381.1 (Glyceraldehyde 3-phosphate dehydrogenase); eno (Enolase); tpiA (Triosephosphate isomerase); eno-2 (Enolase); SDN65921.1 (Pyruvate kinase); pgi (Glucose-6-phosphate isomerase); SDP03996.1 (Glyceraldehyde 3-phosphate dehydrogenase); SDP06772.1 (D-erythrose 4-phosphate dehydrogenase); pgk (Phosphoglycerate kinase); SDP06876.1 (Fructose-bisphosphate aldolase); SDP11388.1 (Pyruvate kinase) -> Glycolysis, and Glyceraldehyde/Erythrose phosphate dehydrogenase family
SDN09381.1 (Glyceraldehyde 3-phosphate dehydrogenase); tpiA (Triosephosphate isomerase); eno-2 (Enolase); pgi (Glucose-6-phosphate isomerase); pgk (Phosphoglycerate kinase); SDP06876.1 (Fructose-bisphosphate aldolase) -> Glycolysis
zwf (Glucose-6-phosphate 1-dehydrogenase); pgl (6-phosphogluconolactonase); SDN10296.1 (2-dehydro-3-deoxyphosphogluconate aldolase / (4S)-4-hydroxy-2-oxogluta); edd (6-phosphogluconate dehydratase); glk (Glucokinase) -> Pentose-phosphate shunt, oxidative branch, and Dehydratase family
SDO79723.1 (PTS system, fructose-specific IIC component); SDO79751.1 (1-phosphofructokinase); SDO79778.1 (Phosphocarrier protein FPr); SDP18227.1 (Phosphocarrier protein); SDP18277.1 (PTS IIA-like nitrogen-regulatory protein PtsN) -> Phosphotransferase system (PTS)
SDN69817.1 (Coniferyl-aldehyde dehydrogenase); SDO05710.1 (Gluconate permease GntT); SDO05752.1 (Gluconokinase); SDO05783.1 (LacI family transcriptional regulator, gluconate utilization system Gn); SDO15704.1 (Sugar phosphate isomerase/epimerase); SDO15734.1 (Predicted dehydrogenase); SDO15812.1 (Succinate dehydrogenase/fumarate reductase, flavoprotein subunit); SDO68709.1 (6-phosphogluconolactonase, cycloisomerase 2 family); SDP09478.1 (Transcriptional regulator, LacI family); SDP09513.1 (Hypothetical protein); SDP09544.1 (Dehydrogluconokinase); SDP09577.1 (Sugar phosphate permease); SDP09612.1 (Phosphogluconate 2-dehydrogenase) -> Mixed, incl. LacI-type HTH domain, and D-gluconate catabolic process
SDP09478.1 (Transcriptional regulator, LacI family); SDP09513.1 (Hypothetical protein); SDP09544.1 (Dehydrogluconokinase); SDP09577.1 (Sugar phosphate permease); SDP09612.1 (Phosphogluconate 2-dehydrogenase) -> Mixed, incl. Sugar phosphate transporter, and Periplasmic binding protein/LacI sugar binding domain
SDO22678.1 (Predicted arabinose efflux permease, MFS family); SDO22706.1 (Glyceraldehyde 3-phosphate dehydrogenase); SDO22730.1 (ArsR family transcriptional regulator); SDO22758.1 (Galactonate dehydratase); SDO22782.1 (NAD(P)-dependent dehydrogenase, short-chain alcohol dehydrogenase fami); SDO22806.1 (L-arabinonolactonase) -> Mixed, incl. Senescence marker protein-30 (SMP-30), and Enolase C-terminal domain-like
SDN07042.1 (Phosphoglycolate phosphatase); SDN07099.1 (5-methylthioadenosine/S-adenosylhomocysteine deaminase); SDN51513.1 (Phosphoglycolate phosphatase); pdxB (Erythronate-4-phosphate dehydrogenase); SDN70816.1 (3-hydroxyisobutyrate dehydrogenase); SDN70960.1 (L-alanine-DL-glutamate epimerase); SDN70993.1 (Glyoxylate/hydroxypyruvate reductase A); SDN71092.1 (3-hydroxyisobutyrate dehydrogenase); phnW (2-aminoethylphosphonate-pyruvate transaminase); phnX (Phosphonoacetaldehyde hydrolase); SDN81896.1 (D-lactate dehydrogenase); SDN90730.1 (Tartronate-semialdehyde synthase); SDN90759.1 (Hydroxypyruvate isomerase); SDN90788.1 (2-hydroxy-3-oxopropionate reductase); SDO07389.1 (D-lactate dehydrogenase); lldD (L-lactate dehydrogenase (cytochrome)); SDO07452.1 (Lactate permease); SDO07479.1 (GntR family transcriptional regulator, transcriptional repressor for p); SDO16220.1 (Glycerate dehydrogenase); SDO37079.1 (Phosphoglycolate phosphatase); SDO70571.1 (3-hydroxyisobutyrate dehydrogenase); SDO67081.1 (Glycolate permease/lactate permease); SDO67116.1 (Glc operon protein GlcG); SDO67141.1 (Glycolate oxidase iron-sulfur subunit); SDO67180.1 (Glycolate oxidase FAD binding subunit); SDO67209.1 (Glycolate oxidase); SDO67251.1 (GntR family transcriptional regulator, glc operon transcriptional acti); SDO68378.1 (Hypothetical protein); SDO68416.1 (4-cresol dehydrogenase (hydroxylating)); SDO68440.1 (Hypothetical protein); SDO68477.1 (Cytochrome C oxidase, cbb3-type, subunit III); SDO68512.1 (Aldehyde dehydrogenase (NAD+)); SDO75785.1 (Glycerate kinase); SDO76673.1 (3-hydroxyisobutyrate dehydrogenase); SDO76702.1 (Hydroxypyruvate isomerase); SDO96941.1 (Gluconate 2-dehydrogenase); SDP26779.1 (Protease-4); SDP26809.1 (Phosphoglycolate phosphatase) -> Mixed, incl. Phosphoglycolate phosphatase-like, domain 2, and FAD-linked oxidase-like, C-terminal
SDN07042.1 (Phosphoglycolate phosphatase); SDN07099.1 (5-methylthioadenosine/S-adenosylhomocysteine deaminase); SDN51513.1 (Phosphoglycolate phosphatase); pdxB (Erythronate-4-phosphate dehydrogenase); SDN70816.1 (3-hydroxyisobutyrate dehydrogenase); SDN70960.1 (L-alanine-DL-glutamate epimerase); SDN70993.1 (Glyoxylate/hydroxypyruvate reductase A); SDN71092.1 (3-hydroxyisobutyrate dehydrogenase); phnW (2-aminoethylphosphonate-pyruvate transaminase); phnX (Phosphonoacetaldehyde hydrolase); SDN81896.1 (D-lactate dehydrogenase); SDN90730.1 (Tartronate-semialdehyde synthase); SDN90759.1 (Hydroxypyruvate isomerase); SDN90788.1 (2-hydroxy-3-oxopropionate reductase); SDO07389.1 (D-lactate dehydrogenase); lldD (L-lactate dehydrogenase (cytochrome)); SDO07452.1 (Lactate permease); SDO07479.1 (GntR family transcriptional regulator, transcriptional repressor for p); SDO16220.1 (Glycerate dehydrogenase); SDO37079.1 (Phosphoglycolate phosphatase); SDO70571.1 (3-hydroxyisobutyrate dehydrogenase); SDO67081.1 (Glycolate permease/lactate permease); SDO67116.1 (Glc operon protein GlcG); SDO67141.1 (Glycolate oxidase iron-sulfur subunit); SDO67180.1 (Glycolate oxidase FAD binding subunit); SDO67209.1 (Glycolate oxidase); SDO67251.1 (GntR family transcriptional regulator, glc operon transcriptional acti); SDO75785.1 (Glycerate kinase); SDO76673.1 (3-hydroxyisobutyrate dehydrogenase); SDO76702.1 (Hydroxypyruvate isomerase); SDO96941.1 (Gluconate 2-dehydrogenase); SDP26779.1 (Protease-4); SDP26809.1 (Phosphoglycolate phosphatase) -> Mixed, incl. Phosphoglycolate phosphatase-like, domain 2, and 6-phosphogluconate dehydrogenase, NADP-binding
SDN07042.1 (Phosphoglycolate phosphatase); SDN07099.1 (5-methylthioadenosine/S-adenosylhomocysteine deaminase); SDN51513.1 (Phosphoglycolate phosphatase); pdxB (Erythronate-4-phosphate dehydrogenase); phnW (2-aminoethylphosphonate-pyruvate transaminase); phnX (Phosphonoacetaldehyde hydrolase); SDN81896.1 (D-lactate dehydrogenase); SDO07389.1 (D-lactate dehydrogenase); lldD (L-lactate dehydrogenase (cytochrome)); SDO07452.1 (Lactate permease); SDO07479.1 (GntR family transcriptional regulator, transcriptional repressor for p); SDO37079.1 (Phosphoglycolate phosphatase); SDO67081.1 (Glycolate permease/lactate permease); SDO67116.1 (Glc operon protein GlcG); SDO67141.1 (Glycolate oxidase iron-sulfur subunit); SDO67180.1 (Glycolate oxidase FAD binding subunit); SDO67209.1 (Glycolate oxidase); SDO67251.1 (GntR family transcriptional regulator, glc operon transcriptional acti); SDP26779.1 (Protease-4); SDP26809.1 (Phosphoglycolate phosphatase) -> Mixed, incl. Phosphoglycolate phosphatase-like, domain 2, and Lactate dehydrogenase activity
SDN81896.1 (D-lactate dehydrogenase); SDO07389.1 (D-lactate dehydrogenase); lldD (L-lactate dehydrogenase (cytochrome)); SDO07452.1 (Lactate permease); SDO07479.1 (GntR family transcriptional regulator, transcriptional repressor for p); SDO67081.1 (Glycolate permease/lactate permease); SDO67116.1 (Glc operon protein GlcG); SDO67141.1 (Glycolate oxidase iron-sulfur subunit); SDO67180.1 (Glycolate oxidase FAD binding subunit); SDO67209.1 (Glycolate oxidase); SDO67251.1 (GntR family transcriptional regulator, glc operon transcriptional acti) -> Mixed, incl. Lactate dehydrogenase activity, and Lactate transport
SDN81896.1 (D-lactate dehydrogenase); SDO07389.1 (D-lactate dehydrogenase); lldD (L-lactate dehydrogenase (cytochrome)); SDO07452.1 (Lactate permease); SDO67081.1 (Glycolate permease/lactate permease) -> Lactate dehydrogenase activity, and Lactate transport
SDO67116.1 (Glc operon protein GlcG); SDO67141.1 (Glycolate oxidase iron-sulfur subunit); SDO67180.1 (Glycolate oxidase FAD binding subunit); SDO67209.1 (Glycolate oxidase); SDO67251.1 (GntR family transcriptional regulator, glc operon transcriptional acti) -> FAD-linked oxidase-like, C-terminal, and Corrinoid adenosyltransferase PduO/GlcC-like
SDN51513.1 (Phosphoglycolate phosphatase); pdxB (Erythronate-4-phosphate dehydrogenase); phnW (2-aminoethylphosphonate-pyruvate transaminase); phnX (Phosphonoacetaldehyde hydrolase); SDO37079.1 (Phosphoglycolate phosphatase) -> Phosphoglycolate phosphatase-like, domain 2, and Organic phosphonate catabolic process
SDN70816.1 (3-hydroxyisobutyrate dehydrogenase); SDN90730.1 (Tartronate-semialdehyde synthase); SDN90759.1 (Hydroxypyruvate isomerase); SDN90788.1 (2-hydroxy-3-oxopropionate reductase); SDO16220.1 (Glycerate dehydrogenase); SDO70571.1 (3-hydroxyisobutyrate dehydrogenase); SDO75785.1 (Glycerate kinase); SDO76673.1 (3-hydroxyisobutyrate dehydrogenase); SDO76702.1 (Hydroxypyruvate isomerase); SDO96941.1 (Gluconate 2-dehydrogenase) -> 6-phosphogluconate dehydrogenase, NADP-binding, and Hydroxypyruvate isomerase-like
SDN90730.1 (Tartronate-semialdehyde synthase); SDN90759.1 (Hydroxypyruvate isomerase); SDN90788.1 (2-hydroxy-3-oxopropionate reductase); SDO76673.1 (3-hydroxyisobutyrate dehydrogenase); SDO76702.1 (Hydroxypyruvate isomerase) -> Hydroxypyruvate isomerase-like, and 3-hydroxyisobutyrate dehydrogenase-related
SDN12106.1 (enoyl-CoA hydratase); SDN13797.1 (enoyl-CoA hydratase); SDN26069.1 (enoyl-CoA hydratase); SDN88319.1 (2-(1,2-epoxy-1,2-dihydrophenyl)acetyl-CoA isomerase); SDP23158.1 (Enoyl-CoA hydratase/carnithine racemase) -> Delta(3,5)-Delta(2,4)-dienoyl-CoA isomerase Ech1-like, and Enoyl-CoA hydratase/isomerase
SDO68378.1 (Hypothetical protein); SDO68416.1 (4-cresol dehydrogenase (hydroxylating)); SDO68440.1 (Hypothetical protein); SDO68477.1 (Cytochrome C oxidase, cbb3-type, subunit III); SDO68512.1 (Aldehyde dehydrogenase (NAD+)) -> Mixed, incl. Glycolate oxidase complex, and Cytochrome C oxidase, cbb3-type, subunit III
serC (Phosphoserine aminotransferase apoenzyme); SDN12399.1 (Phosphoserine phosphatase); cysS (cysteinyl-tRNA synthetase); SDN14216.1 (Methionine synthase (B12-dependent)); SDN19523.1 (Protein-tyrosine-phosphatase); SDN36046.1 (Threonine dehydratase); SDN27831.1 (Cysteine synthase B); leuD (3-isopropylmalate/(R)-2-methylmalate dehydratase small subunit); leuC (3-isopropylmalate/(R)-2-methylmalate dehydratase large subunit); SDN70147.1 (Diaminopropionate ammonia-lyase); SDN70176.1 (N-carbamoyl-L-amino-acid hydrolase); SDN70208.1 (DNA-binding transcriptional regulator, Lrp family); SDN93996.1 (Tartrate dehydrogenase/decarboxylase / D-malate dehydrogenase); metE (Methionine synthase (B12-independent)); SDN94442.1 (L-serine dehydratase); SDO08894.1 (Aspartate/methionine/tyrosine aminotransferase); SDO09308.1 (Acetolactate synthase, large subunit); SDO09333.1 (Acetolactate synthase, small subunit); ilvC (Ketol-acid reductoisomerase); SDO02062.1 (Branched-chain amino acid aminotransferase); SDO16775.1 (solute:Na+ symporter, SSS family); SDO16801.1 (Acetolactate synthase-1/2/3 large subunit); SDO17119.1 (Cysteine synthase); metZ (O-succinylhomoserine sulfhydrylase); leuB (3-isopropylmalate dehydrogenase); leuD-2 (3-isopropylmalate/(R)-2-methylmalate dehydratase small subunit); leuC-2 (3-isopropylmalate dehydratase, large subunit); SDO31787.1 (Cystathionine beta-synthase); SDO31819.1 (Cystathionine gamma-lyase); ilvA (Threonine dehydratase); SDO54347.1 (D-3-phosphoglycerate dehydrogenase); ilvD (Dihydroxyacid dehydratase); glyA (Serine hydroxymethyltransferase); SDO59877.1 (L-serine dehydratase); SDO67761.1 (Acetolactate synthase, large subunit); SDO76092.1 (Cysteine synthase A); SDO73542.1 (Phosphoglycerate dehydrogenase); SDO85929.1 (Transferase hexapeptide (six repeat-containing protein)); ilvE (Branched chain amino acid aminotransferase apoenzyme); SDO87062.1 (Phosphoserine phosphatase); SDO97927.1 (Protein of unknown function); SDP06285.1 (Methylenetetrahydrofolate reductase (NADPH)); ahcY (Adenosylhomocysteinase); metK (Methionine adenosyltransferase); SDP07429.1 (Thioredoxin 2); SDP07452.1 (O-acetylhomoserine sulfhydrylase); SDP19960.1 (L-threonine synthase); SDP19990.1 (Homoserine dehydrogenase); leuA (2-isopropylmalate synthase); SDP21568.1 (Serine O-acetyltransferase) -> Branched-chain amino acid biosynthetic process, and Serine family amino acid biosynthetic process
